Pathway: VEGF signaling pathway - Corvus cornix (hooded crow)
KEGG pathway ccw04370
Organism: Corvus cornix (hooded crow) (Eukaryotes > Animals > Birds > Passeriformes)
Derived from the reference map by orthology, which does not show that the pathway is active here.
Class: Environmental Information Processing > Signal transduction

Interactions and regulation (reference wiring, genes placed by orthology)
Key: -> activation, -| inhibition, => induced expression, =| repressed expression, --- binding, -+- dissociation, ..> indirect effect, -/- lost interaction, ... state change.
VEGFA -> KDR
KDR -> PLCG1/PLCG2/104692596 [PLCG1]; SHC2; PTK2; PXN; CDC42; PIK3CA group (PIK3CA, PIK3CB, PIK3CD, PIK3R3, PIK3R1, PIK3R2); SRC
PLCG1/PLCG2/104692596 [PLCG1] -> PPP3CC group (PPP3CC, PPP3CA, PPP3CB, PPP3R1); PLA2G4A group (PLA2G4A, PLA2G4F, PLA2G4B, 104688224 [PLA2G4], 104698601 [PLA2G4], 104698610 [PLA2G4], 104698614 [PLA2G4], 104698632 [PLA2G4], 104698623 [PLA2G4]) via Calcium cation
PLCG1/PLCG2/104692596 [PLCG1] -> PRKCA/PRKCB via Diacylglycerol
PRKCA/PRKCB -> RAF1
PRKCA/PRKCB -> SPHK1 (phosphorylation)
SPHK1 ..> HRAS/KRAS/NRAS
HRAS/KRAS/NRAS -> RAF1
RAF1 -> MAP2K1/MAP2K2 (phosphorylation)
MAP2K1/MAP2K2 -> MAPK1 (phosphorylation)
MAPK1 -> PLA2G4A group
PPP3CC group -> NFATC2 (dephosphorylation)
NFATC2 => PTGS2
SRC -> PIK3CA group
PIK3CA group -> RAC1/RAC2/RAC3; AKT3/AKT1 via Phosphatidylinositol-3,4,5-trisphosphate
AKT3/AKT1 -| CASP9 (phosphorylation)
CDC42 -> MAPK11 group (MAPK11, MAPK14, MAPK13, MAPK12)
MAPK11 group -> MAPKAPK2/MAPKAPK3 (phosphorylation)
MAPKAPK2/MAPKAPK3 -> HSPB1 (phosphorylation)

Genes
VEGFA (104684484): vascular endothelial growth factor A isoform X1 [K05448]
KDR (104690864): vascular endothelial growth factor receptor 2 [K05098; EC 2.7.10.1]
104692596: 1-phosphatidylinositol 4,5-bisphosphate phosphodiesterase gamma-1-like [K01116; EC 3.1.4.11]
PLCG1 (104687887): LOW QUALITY PROTEIN: 1-phosphatidylinositol 4,5-bisphosphate phosphodiesterase gamma-1 [K01116; EC 3.1.4.11]
PLCG2 (104691823): 1-phosphatidylinositol 4,5-bisphosphate phosphodiesterase gamma-2 isoform X2 [K05859; EC 3.1.4.11]
PRKCA (104696032): protein kinase C alpha type isoform X1 [K02677; EC 2.7.11.13]
PRKCB (104684988): protein kinase C beta type isoform X1 [K19662; EC 2.7.11.13]
SPHK1 (104694392): sphingosine kinase 1 [K04718; EC 2.7.1.91]
HRAS (104691739): GTPase HRas [K02833]
KRAS (104696163): GTPase KRas isoform X1 [K07827]
NRAS (104692410): GTPase NRas [K07828]
RAF1 (104695743): RAF proto-oncogene serine/threonine-protein kinase isoform X1 [K04366; EC 2.7.11.1]
MAP2K1 (104683880): dual specificity mitogen-activated protein kinase kinase 1 [K04368; EC 2.7.12.2]
MAP2K2 (104697410): dual specificity mitogen-activated protein kinase kinase 2 [K04369; EC 2.7.12.2]
MAPK1 (104688782): mitogen-activated protein kinase 1 [K04371; EC 2.7.11.24]
104688224: uncharacterized protein LOC104688224 [K16342; EC 3.1.1.4]
104698601: cytosolic phospholipase A2 epsilon-like isoform X1 [K16342; EC 3.1.1.4]
PLA2G4A (104693601): cytosolic phospholipase A2 [K16342; EC 3.1.1.4]
104698610: cytosolic phospholipase A2 epsilon-like isoform X3 [K16342; EC 3.1.1.4]
104698614: cytosolic phospholipase A2 epsilon-like [K16342; EC 3.1.1.4]
104698632: cytosolic phospholipase A2 epsilon-like [K16342; EC 3.1.1.4]
PLA2G4F (104698637): cytosolic phospholipase A2 zeta isoform X1 [K16342; EC 3.1.1.4]
PLA2G4B (104698581): cytosolic phospholipase A2 beta-like isoform X1 [K16342; EC 3.1.1.4]
104698623: cytosolic phospholipase A2 epsilon-like isoform X1 [K16342; EC 3.1.1.4]
PPP3CC (104694838): serine/threonine-protein phosphatase 2B catalytic subunit gamma isoform isoform X1 [K04348; EC 3.1.3.16]
PPP3CA (104697093): serine/threonine-protein phosphatase 2B catalytic subunit alpha isoform isoform X1 [K04348; EC 3.1.3.16]
PPP3CB (104697310): serine/threonine-protein phosphatase 2B catalytic subunit beta isoform isoform X1 [K04348; EC 3.1.3.16]
PPP3R1 (104696602): calcineurin subunit B type 1 isoform X1 [K06268]
NFATC2 (104687789): nuclear factor of activated T-cells, cytoplasmic 2 isoform X1 [K17332]
PTGS2 (104693603): prostaglandin G/H synthase 2 [K11987; EC 1.14.99.1]
PTK2 (104692616): focal adhesion kinase 1 isoform X1 [K05725; EC 2.7.10.2]
SHC2 (104697005): SHC-transforming protein 2 isoform X1 [K17447]
PXN (104688534): paxillin isoform X1 [K05760]
CDC42 (104697540): cell division control protein 42 homolog isoform X1 [K04393]
MAPK11 (104686831): mitogen-activated protein kinase 11 isoform X2 [K04441; EC 2.7.11.24]
MAPK14 (104692399): mitogen-activated protein kinase 14 isoform X1 [K04441; EC 2.7.11.24]
MAPK13 (104692401): mitogen-activated protein kinase 13 [K04441; EC 2.7.11.24]
MAPK12 (104686906): mitogen-activated protein kinase 12 isoform X1 [K04441; EC 2.7.11.24]
MAPKAPK2 (104692513): MAP kinase-activated protein kinase 2 [K04443; EC 2.7.11.1]
MAPKAPK3 (104683208): MAP kinase-activated protein kinase 3 [K04444; EC 2.7.11.1]
HSPB1 (120411033): heat shock protein beta-1 [K04455]
SRC (104687766): proto-oncogene tyrosine-protein kinase Src isoform X1 [K05704; EC 2.7.10.2]
PIK3CA (104688020): phosphatidylinositol 4,5-bisphosphate 3-kinase catalytic subunit alpha isoform [K00922; EC 2.7.1.153]
PIK3CB (104693039): phosphatidylinositol 4,5-bisphosphate 3-kinase catalytic subunit beta isoform isoform X1 [K00922; EC 2.7.1.153]
PIK3CD (104693336): phosphatidylinositol 4,5-bisphosphate 3-kinase catalytic subunit delta isoform [K00922; EC 2.7.1.153]
PIK3R3 (104695234): phosphatidylinositol 3-kinase regulatory subunit gamma [K02649]
PIK3R1 (104686712): phosphatidylinositol 3-kinase regulatory subunit alpha isoform X1 [K02649]
PIK3R2 (104696977): phosphatidylinositol 3-kinase regulatory subunit beta [K02649]
RAC1 (104684856): ras-related C3 botulinum toxin substrate 1 isoform X1 [K04392]
RAC2 (104696295): ras-related C3 botulinum toxin substrate 2 [K07860]
RAC3 (104698185): ras-related C3 botulinum toxin substrate 3 isoform X1 [K07861]
AKT3 (104684403): RAC-gamma serine/threonine-protein kinase isoform X2 [K04456; EC 2.7.11.1]
AKT1 (104687008): RAC-alpha serine/threonine-protein kinase [K04456; EC 2.7.11.1]
CASP9 (104697549): caspase-9 isoform X1 [K04399; EC 3.4.22.62]
